MapMan bin: RNA processing > mRNA silencing > miRNA pathway > DCL1-HYL1 miRNA biogenesis complex > endoribonuclease component DCL1
Species: Lupinus albus
Database: MapMan bin assignment (PLAZA 5.0)
Identifier: 16.9.2.1.1
Parent bin: RNA processing > mRNA silencing > miRNA pathway > DCL1-HYL1 miRNA biogenesis complex

Genes assigned to this bin (1):
- Lalb_Chr04g0261301
